Pyridoxine 5'-phosphate biosynthesis in Streptomyces kanamyceticus

Class: Cofactor biosynthesis. Proteins placed by automatic annotation (unreviewed entries).

Sub-pathway: pyridoxine 5'-phosphate from D-erythrose 4-phosphate
Step 3 of 5: phosphoserine transaminase (EC 2.6.1.52). Genes: serC (CP970_24290, A0A5J6GGR8)
  O-phospho-L-serine + 2-oxoglutarate = 3-phosphooxypyruvate + L-glutamate [RHEA:14329]
  4-(phosphooxy)-L-threonine + 2-oxoglutarate = (R)-3-hydroxy-2-oxo-4-phosphooxybutanoate + L-glutamate [RHEA:16573]
